IMP biosynthesis via de novo pathway in Andreesenella acetica

Class: Purine metabolism. Proteins placed by automatic annotation (unreviewed entries).

Sub-pathway: IMP from 5-formamido-1-(5-phospho-D-ribosyl)imidazole-4-carboxamide
Step 1 of 1: IMP cyclohydrolase (EC 3.5.4.10); phosphoribosylaminoimidazolecarboxamide formyltransferase (EC 2.1.2.3). Genes: purH (CACET_c03710, A0A0D8IEF5)
  IMP + H2O = 5-formamido-1-(5-phospho-D-ribosyl)imidazole-4-carboxamide [RHEA:18445]
  (6R)-10-formyltetrahydrofolate + 5-amino-1-(5-phospho-beta-D-ribosyl)imidazole-4-carboxamide = 5-formamido-1-(5-phospho-D-ribosyl)imidazole-4-carboxamide + (6S)-5,6,7,8-tetrahydrofolate [RHEA:22192]

Sub-pathway: N(1)-(5-phospho-D-ribosyl)glycinamide from 5-phospho-alpha-D-ribose 1-diphosphate
Step 1 of 2: amidophosphoribosyltransferase (EC 2.4.2.14). Genes: purF (CACET_c03680, A0A0D8IFC8)
  5-phospho-beta-D-ribosylamine + L-glutamate + diphosphate = 5-phospho-alpha-D-ribose 1-diphosphate + L-glutamine + H2O [RHEA:14905]
Step 2 of 2: phosphoribosylamine--glycine ligase (EC 6.3.4.13). Genes: purD (CACET_c03720, A0A0D8IF46)
  5-phospho-beta-D-ribosylamine + glycine + ATP = N(1)-(5-phospho-beta-D-ribosyl)glycinamide + ADP + phosphate + H(+) [RHEA:17453]

Sub-pathway: N(2)-formyl-N(1)-(5-phospho-D-ribosyl)glycinamide from N(1)-(5-phospho-D-ribosyl)glycinamide (10-formyl THF route)
Step 1 of 1: phosphoribosylglycinamide formyltransferase 1 (EC 2.1.2.2). Genes: purN (CACET_c03700, A0A0D8IHQ2)
  N(1)-(5-phospho-beta-D-ribosyl)glycinamide + (6R)-10-formyltetrahydrofolate = N(2)-formyl-N(1)-(5-phospho-beta-D-ribosyl)glycinamide + (6S)-5,6,7,8-tetrahydrofolate + H(+) [RHEA:15053]

Sub-pathway: 5-amino-1-(5-phospho-D-ribosyl)imidazole from N(2)-formyl-N(1)-(5-phospho-D-ribosyl)glycinamide
Step 2 of 2: phosphoribosylformylglycinamidine cyclo-ligase (EC 6.3.3.1). Genes: purM (CACET_c03690, A0A0G3W7Q2)
  2-formamido-N(1)-(5-O-phospho-beta-D-ribosyl)acetamidine + ATP = 5-amino-1-(5-phospho-beta-D-ribosyl)imidazole + ADP + phosphate + H(+) [RHEA:23032]

Sub-pathway: 5-amino-1-(5-phospho-D-ribosyl)imidazole-4-carboxylate from 5-amino-1-(5-phospho-D-ribosyl)imidazole (N5-CAIR route)
Step 1 of 2: 5-(carboxyamino)imidazole ribonucleotide synthase (EC 6.3.4.18). Genes: purK (CACET_c03650, A0A0D8IF52)
  5-amino-1-(5-phospho-beta-D-ribosyl)imidazole + hydrogencarbonate + ATP = 5-carboxyamino-1-(5-phospho-D-ribosyl)imidazole + ADP + phosphate + 2 H(+) [RHEA:19317]
Step 2 of 2: 5-(carboxyamino)imidazole ribonucleotide mutase (EC 5.4.99.18). Genes: purE1 (CACET_c03660, A0A0D8IEM4)
  5-carboxyamino-1-(5-phospho-D-ribosyl)imidazole + H(+) = 5-amino-1-(5-phospho-D-ribosyl)imidazole-4-carboxylate [RHEA:13193]

Sub-pathway: 5-amino-1-(5-phospho-D-ribosyl)imidazole-4-carboxamide from 5-amino-1-(5-phospho-D-ribosyl)imidazole-4-carboxylate
Step 1 of 2: phosphoribosylaminoimidazolesuccinocarboxamide synthase (EC 6.3.2.6). Genes: purC2 (CACET_c29670, A0A0D8IAD2), purC1 (CACET_c03670, A0A0G3W696)
  5-amino-1-(5-phospho-D-ribosyl)imidazole-4-carboxylate + L-aspartate + ATP = (2S)-2-[5-amino-1-(5-phospho-beta-D-ribosyl)imidazole-4-carboxamido]succinate + ADP + phosphate + 2 H(+) [RHEA:22628]
Step 2 of 2: adenylosuccinate lyase (EC 4.3.2.2). Genes: purB (CACET_c19620, A0A0D8IFJ5)
  N(6)-(1,2-dicarboxyethyl)-AMP = fumarate + AMP [RHEA:16853]
  (2S)-2-[5-amino-1-(5-phospho-beta-D-ribosyl)imidazole-4-carboxamido]succinate = 5-amino-1-(5-phospho-beta-D-ribosyl)imidazole-4-carboxamide + fumarate [RHEA:23920]
